One subsystem of AGORA2 Bacteroides fragilis str 3986 T B 9, a genome-scale metabolic model of Bacteroides fragilis str 3986 T B 9, version 2.01: 5 reactions and 35 genes.

1. b-galactosidase, EC 3.2.1.23
   Water + Lactose → D-Galactose + D-glucose  (cytosol)
   Genes: M083_RS18120 or M083_RS12645 or M083_RS19535 or M083_RS19715 or M083_RS13350 or M083_RS18540 or M083_RS20900 or M083_RS18545 or M083_RS17455 or M083_RS07905 or M083_RS13685 or M083_RS04645 or M083_RS19735 or M083_RS08055 or M083_RS07530 or M083_RS12745 or M083_RS00560 or M083_RS00355 or M083_RS20370 or M083_RS14115 or M083_RS18005 or M083_RS05215 or M083_RS17045 or M083_RS00510
   MetaNetX MNXR93705

2. Galactokinase, EC 2.7.1.6
   ATP + D-Galactose → ADP + D-galactopyranose 1-phosphate + proton  (cytosol)
   Genes: M083_RS14170 or M083_RS13740
   MetaNetX MNXR32659

3. Galactose-1-Phosphate Uridylyltransferase, EC 2.7.7.10, 2.7.7.64
   D-galactopyranose 1-phosphate + proton + UTP ⇌ Diphosphate + UDP-D-galactose(2-)  (cytosol)
   Rhea 14212; KEGG R00502; MetaNetX MNXR100014

4. UDPglucose 4-Epimerase, EC 5.1.3.2
   UDPglucose ⇌ UDP-D-galactose(2-)  (cytosol)
   Genes: M083_RS06250 or M083_RS05090 or M083_RS12920 or M083_RS10375 or M083_RS00630 or M083_RS00430 or M083_RS16290 or M083_RS10285 or M083_RS00085
   KEGG R00291; MetaNetX MNXR105057

5. UDPglucose-Hexose-1-Phosphate Uridylyltransferase, EC 2.7.7.12
   D-galactopyranose 1-phosphate + UDPglucose ⇌ D-Glucose 1-phosphate + UDP-D-galactose(2-)  (cytosol)
   KEGG R00955; MetaNetX MNXR105090

Subsystem: Galactose metabolism